L-histidine biosynthesis in Endozoicomonas montiporae

Class: Amino-acid biosynthesis. Proteins placed by automatic annotation (unreviewed entries).

Sub-pathway: L-histidine from 5-phospho-alpha-D-ribose 1-diphosphate
Step 1 of 9: ATP phosphoribosyltransferase (EC 2.4.2.17). Genes: hisG (GZ77_20080, A0A081N2U1)
  1-(5-phospho-beta-D-ribosyl)-ATP + diphosphate = 5-phospho-alpha-D-ribose 1-diphosphate + ATP [RHEA:18473]
Step 2 of 9: phosphoribosyl-ATP diphosphatase (EC 3.6.1.31). Genes: hisE (GZ77_12575, A0A081N494)
  1-(5-phospho-beta-D-ribosyl)-ATP + H2O = 1-(5-phospho-beta-D-ribosyl)-5'-AMP + diphosphate + H(+) [RHEA:22828]
Step 3 of 9: phosphoribosyl-AMP cyclohydrolase (EC 3.5.4.19); phosphoribosyl-ATP diphosphatase (EC 3.6.1.31). Genes: hisI (GZ77_12570, A0A081N493)
  1-(5-phospho-beta-D-ribosyl)-5'-AMP + H2O = 1-(5-phospho-beta-D-ribosyl)-5-[(5-phospho-beta-D-ribosylamino)methylideneamino]imidazole-4-carboxamide [RHEA:20049]
  1-(5-phospho-beta-D-ribosyl)-ATP + H2O = 1-(5-phospho-beta-D-ribosyl)-5'-AMP + diphosphate + H(+) [RHEA:22828]
Step 5 of 9: imidazole glycerol-phosphate synthase (EC 4.3.2.10). Genes: hisF (GZ77_17220, A0A081N1H9)
  5-[(5-phospho-1-deoxy-D-ribulos-1-ylimino)methylamino]-1-(5-phospho-beta-D-ribosyl)imidazole-4-carboxamide + L-glutamine = D-erythro-1-(imidazol-4-yl)glycerol 3-phosphate + 5-amino-1-(5-phospho-beta-D-ribosyl)imidazole-4-carboxamide + L-glutamate + H(+) [RHEA:24793]
Step 5 of 9: imidazole glycerol-phosphate synthase (EC 4.3.2.10); glutaminase (EC 3.5.1.2). Genes: hisH (GZ77_17210, A0A081N1H7)
  5-[(5-phospho-1-deoxy-D-ribulos-1-ylimino)methylamino]-1-(5-phospho-beta-D-ribosyl)imidazole-4-carboxamide + L-glutamine = D-erythro-1-(imidazol-4-yl)glycerol 3-phosphate + 5-amino-1-(5-phospho-beta-D-ribosyl)imidazole-4-carboxamide + L-glutamate + H(+) [RHEA:24793]
  L-glutamine + H2O = L-glutamate + NH4(+) [RHEA:15889]
Step 6 of 9: imidazoleglycerol-phosphate dehydratase (EC 4.2.1.19). Genes: hisB (GZ77_17205, A0A081N1H6)
  D-erythro-1-(imidazol-4-yl)glycerol 3-phosphate = 3-(imidazol-4-yl)-2-oxopropyl phosphate + H2O [RHEA:11040]
Step 7 of 9: histidinol-phosphate transaminase (EC 2.6.1.9). Genes: hisC (GZ77_02545, A0A081NAQ0)
  L-histidinol phosphate + 2-oxoglutarate = 3-(imidazol-4-yl)-2-oxopropyl phosphate + L-glutamate [RHEA:23744]
Step 9 of 9: histidinol dehydrogenase (EC 1.1.1.23). Genes: hisD (GZ77_20075, A0A081N2U0)
  L-histidinol + 2 NAD(+) + H2O = L-histidine + 2 NADH + 3 H(+) [RHEA:20641]

Not placed at a step:
Other members. Genes: hisZ (GZ77_23870, A0A081MZE1)
